EMBL GEMs Chitinivibrio alkaliphilus ACht1: Transport
Organism: Chitinivibrio alkaliphilus ACht1
45 reactions and 27 genes.
The model file names no subsystems; reactions are grouped by the subsystem or pathway that their identifiers have in BiGG, VMH, KEGG or MetaCyc, so a group may be only a fragment of its pathway.

- H+ [extracellular space] + 2-Phosphoglycolate [extracellular space] <=> 2-Phosphoglycolate [cytosol] + H+ [cytosol]. 2 Phosphoglycolate transport inout via proton symport, no gene assigned.
- 5-Methylthio-D-ribose [extracellular space] + H+ [extracellular space] <=> 5-Methylthio-D-ribose [cytosol] + H+ [cytosol]. 5 Methylthio D ribose transport inout via proton symport, no gene assigned.
- L-Asparagine [extracellular space] + H+ [extracellular space] <=> L-Asparagine [cytosol] + H+ [cytosol]. L asparagine reversible transport via proton symport, no gene assigned.
- Cadmium [cytosol] + H+ [extracellular space] + Potassium [extracellular space] => H+ [cytosol] + Potassium [cytosol] + Cadmium [extracellular space]. Cadminum transport out via antiport, no gene assigned.
- ATP [cytosol] + H2O [cytosol] + Cellulose (n=6 repeating units) [extracellular space] => ADP [cytosol] + H+ [cytosol] + Phosphate [cytosol] + Cellulose (n=6 repeating units) [cytosol]. Oligo-cellulose (6) transport via ABC system, encoded by WP_022636398.1 and WP_022636399.1 and WP_022636400.1 and WP_022636401.1 and WP_022636402.1.
- ATP [cytosol] + H2O [cytosol] + Cellulose (n=4 repeating units) [extracellular space] => ADP [cytosol] + H+ [cytosol] + Phosphate [cytosol] + Cellulose (n=4 repeating units) [cytosol]. Oligo-cellulose transport via ABC system, encoded by WP_022636398.1 and WP_022636399.1 and WP_022636400.1 and WP_022636401.1 and WP_022636402.1.
- ATP [cytosol] + H2O [cytosol] + Cellobiose [extracellular space] => ADP [cytosol] + H+ [cytosol] + Phosphate [cytosol] + Cellobiose [cytosol]. Cellobiose transport via ATP transporter, encoded by WP_022636398.1 and WP_022636399.1 and WP_022636400.1 and WP_022636401.1 and WP_022636402.1.
- Citrate [extracellular space] + H+ [extracellular space] + Nickel [extracellular space] => Citrate [cytosol] + H+ [cytosol] + Nickel [cytosol]. Citrate transport in via Ni complex, no gene assigned.
- ATP [cytosol] + Cu2+ [cytosol] + H2O [cytosol] => ADP [cytosol] + H+ [cytosol] + Phosphate [cytosol] + Cu2+ [extracellular space]. Copper export via ATPase (EC 3.6.3.4), encoded by WP_022635711.1.
- Dodecanoate (n-C12:0) [periplasm] + H+ [periplasm] => Dodecanoate (n-C12:0) [cytosol] + H+ [cytosol]. Dodecanoate transport via proton symport, no gene assigned.
- H+ [extracellular space] + D-Serine [extracellular space] <=> H+ [cytosol] + D-Serine [cytosol]. D-serine transport via proton symport, no gene assigned.
- DTMP [extracellular space] + H+ [extracellular space] <=> DTMP [cytosol] + H+ [cytosol]. DTMP transport inout via proton symport, no gene assigned.
- ATP [cytosol] + H2O [cytosol] + Fe2+ [extracellular space] => ADP [cytosol] + Fe2+ [cytosol] + H+ [cytosol] + Phosphate [cytosol]. Iron (II) transport via ABC system, encoded by WP_022637310.1.
- ATP [cytosol] + H2O [cytosol] + 2 Citrate [extracellular space] + Fe3+ [extracellular space] => ADP [cytosol] + 2 Citrate [cytosol] + Fe3+ [cytosol] + H+ [cytosol] + Phosphate [cytosol]. Iron  III  dicitrate transport via ABC system, encoded by WP_022636792.1 and WP_022636793.1 and WP_022636794.1.
- Phosphoenolpyruvate [cytosol] + D-Fructose [extracellular space] => D-Fructose 1-phosphate [cytosol] + Pyruvate [cytosol]. D-fructose transport via PEP:Pyr PTS, encoded by WP_022636130.1 and WP_022636826.1 and WP_022636894.1.
- Fumarate [extracellular space] + H+ [extracellular space] <=> Fumarate [cytosol] + H+ [cytosol]. Fumarate reversible transport via symport, encoded by WP_022637611.1.
- D-Galactose [extracellular space] + H+ [extracellular space] => D-Galactose [cytosol] + H+ [cytosol]. D galactose transport in via proton symport, no gene assigned.
- D-Glucuronate [extracellular space] + H+ [extracellular space] <=> D-Glucuronate [cytosol] + H+ [cytosol]. D-glucuronate transport via proton symport, reversible, no gene assigned.
- Glycine betaine [extracellular space] + H+ [extracellular space] <=> Glycine betaine [cytosol] + H+ [cytosol]. Glycine betaine transport via proton symport, reversible, encoded by WP_081698165.1.
- H+ [periplasm] + Hexadecanoate (n-C16:0) [periplasm] => H+ [cytosol] + Hexadecanoate (n-C16:0) [cytosol]. Hexadecanoate transport via proton symport, encoded by WP_022636430.1.
- H+ [extracellular space] + 4-Hydroxyphenylacetate [extracellular space] <=> H+ [cytosol] + 4-Hydroxyphenylacetate [cytosol]. Ydroxyphenylacetate transport in via proton symporter, no gene assigned.
- Indole 3 acetaldehyde [cytosol] <=> Indole 3 acetaldehyde [extracellular space]. Indoleacetaldehyde transport  extracellular, no gene assigned.
- H+ [extracellular space] + Myo-Inositol [extracellular space] <=> H+ [cytosol] + Myo-Inositol [cytosol]. Inositol transport in via proton symport, no gene assigned.
- Potassium [extracellular space] => Potassium [cytosol]. Potassium transport via uniport (facilitated diffusion), encoded by WP_022637604.1.
- Phosphoenolpyruvate [cytosol] + Lactose [extracellular space] => Pyruvate [cytosol] + Lactose-6-phosphate [cytosol]. Lactose transport via PEP:Pyr PTS, no gene assigned.
- L-Leucine [periplasm] + Sodium [periplasm] <=> L-Leucine [cytosol] + Sodium [cytosol]. L-leucine transport in via sodium symport, no gene assigned.
- H+ [extracellular space] + L-Malate [extracellular space] <=> H+ [cytosol] + L-Malate [cytosol]. L malate reversible transport via proton symport, encoded by WP_022637611.1.
- ATP [cytosol] + H2O [cytosol] + Mannobiose (beta-1,4) [extracellular space] => ADP [cytosol] + H+ [cytosol] + Phosphate [cytosol] + Mannobiose (beta-1,4) [cytosol]. Mannobiose transport via ABC transporter, encoded by WP_022636398.1 and WP_022636399.1 and WP_022636400.1 and WP_022636401.1 and WP_022636402.1.
- ATP [cytosol] + H2O [cytosol] + Mannotriose (beta-1,4) [extracellular space] => ADP [cytosol] + H+ [cytosol] + Phosphate [cytosol] + Mannotriose (beta-1,4) [cytosol]. Mannotriose transport via ABC transporter, encoded by WP_022636398.1 and WP_022636399.1 and WP_022636400.1 and WP_022636401.1 and WP_022636402.1.
- ATP [cytosol] + H2O [cytosol] + Mannotetraose [extracellular space] => ADP [cytosol] + H+ [cytosol] + Phosphate [cytosol] + Mannotetraose [cytosol]. Mannotetraose transport via ABC transporter, encoded by WP_022636398.1 and WP_022636399.1 and WP_022636400.1 and WP_022636401.1 and WP_022636402.1.
- Magnesium [extracellular space] => Magnesium [cytosol]. Magnesium transport in/out via permease (no H+), encoded by WP_022636640.1.
- H+ [periplasm] + Undecaprenyl diphosphate galactose-rhamnose-mannose-abequose-acetyl [cytosol] => H+ [cytosol] + Undecaprenyl diphosphate galactose-rhamnose-mannose-abequose-acetyl [periplasm]. O-antigen unit (O5) translocase, no gene assigned.
- Undecaprenyl diphosphate galactose-rhamnose-mannose-abequose-acetyl [periplasm] => Undecaprenyl diphosphate galactose-rhamnose-mannose-abequose-acetyl [extracellular space]. O-antigen unit (O5) translocase, no gene assigned.
- H+ [periplasm] + Octadecanoate (n-C18:0) [periplasm] => H+ [cytosol] + Octadecanoate (n-C18:0) [cytosol]. Octadecanoate transport via proton symport, no gene assigned.
- H+ [periplasm] + Octadecenoate (n-C18:1) [periplasm] => H+ [cytosol] + Octadecenoate (n-C18:1) [cytosol]. Octadecenoate transport via proton symport, no gene assigned.
- H+ [extracellular space] + Phenylacetic acid [extracellular space] <=> H+ [cytosol] + Phenylacetic acid [cytosol]. PACt2r, no gene assigned.
- ATP [cytosol] + H2O [cytosol] + Phosphate [extracellular space] => ADP [cytosol] + H+ [cytosol] + 2 Phosphate [cytosol]. Phosphate transport via ABC system (EC 3.6.3.27), encoded by WP_081698134.1.
- 3 Sodium [extracellular space] + Phosphate [extracellular space] => 3 Sodium [cytosol] + Phosphate [cytosol]. Phosphate transport in/out via three Na+ symporter, encoded by WP_022637157.1.
- 3 H+ [cytosol] + Nicotinamide adenine dinucleotide [cytosol] + Ferredoxin (reduced form 4:2) [cytosol] => Nicotinamide adenine dinucleotide - reduced [cytosol] + 2 H+ [extracellular space] + Ferredoxin (oxidized form 4:2) [cytosol]. Ferredoxin:NAD oxidoreductase ( 2 protons traslocation), encoded by WP_022636355.1 and WP_022636356.1 and WP_022636358.1 and WP_081697986.1 and WP_081697987.1 and WP_081697988.1.
- Sulfur [extracellular space] <=> Sulfur [cytosol]. Sulfur diffusion, spontaneous (no gene).
- H+ [extracellular space] + L-Threonine [extracellular space] <=> H+ [cytosol] + L-Threonine [cytosol]. L threonine reversible transport via proton symport, no gene assigned.
- ATP [cytosol] + H2O [cytosol] + Trehalose [extracellular space] => ADP [cytosol] + H+ [cytosol] + Phosphate [cytosol] + Trehalose [cytosol]. Trehalose  transport via ABC system, no gene assigned.
- H+ [periplasm] + Tetradecanoate (n-C14:0) [periplasm] => H+ [cytosol] + Tetradecanoate (n-C14:0) [cytosol]. Tetradecanoate transport via proton symport, no gene assigned.
- H+ [extracellular space] + Nitrite [extracellular space] <=> H+ [cytosol] + Nitrite [cytosol]. Nitrite transport in via proton symport, reversible, encoded by WP_081698056.1.
- Nitrite [cytosol] + H+ [extracellular space] => H+ [cytosol] + Nitrite [extracellular space]. Nitrite transport out via proton antiport, encoded by WP_081698056.1.